# Mesorhizobium sp. PAMC28654

Carbohydrate-active enzymes of this genome, by CAZy family (locus or protein name [GenBank protein]).
Taxonomy ID: 2880934
Lineage: cellular organisms; Bacteria; Pseudomonadati; Pseudomonadota; Alphaproteobacteria; Hyphomicrobiales; Phyllobacteriaceae; Mesorhizobium; unclassified Mesorhizobium
Glycoside Hydrolases (GH) in 28 proteins; GlycosylTransferases (GT) in 68 proteins; Carbohydrate Esterases (CE) in 5 proteins; Carbohydrate-Binding Modules (CBM) in 4 proteins

GH3 (2): LGH82_01215 (NagZ) [UDL90058.1]; LGH82_12480 (fragment) [UDL91974.1]
GH5 (2): LGH82_22115 [UDL87847.1]; LGH82_28285 [UDL88956.1]
GH13 (1): LGH82_16525 [UDL86835.1]
GH15 (1): LGH82_20755 [UDL87602.1]
GH16 (2): LGH82_21375 [UDL87715.1]; LGH82_15645 [UDL92815.1]
GH19 (1): LGH82_31445 [UDL89517.1]
GH23 (4): LGH82_27620 [UDL88839.1]; LGH82_09855 [UDL91511.1]; LGH82_32370 [UDL89688.1]; LGH82_22480 [UDL87913.1]
GH25 (3): LGH82_11135 [UDL92769.1]; LGH82_32315 [UDL89678.1]; LGH82_06970 [UDL91015.1]
GH39 (1): LGH82_15810 [UDL92561.1]
GH102 (1): LGH82_19630 [UDL87398.1]
GH103 (4): LGH82_32310 [UDL89677.1]; LGH82_14630 [UDL92347.1]; LGH82_25660 [UDL88483.1]; LGH82_20145 [UDL87495.1]
GH144 (1): LGH82_15815 [UDL92562.1]
GH176 (1): LGH82_32095 [UDL89634.1]
GHnc (2): LGH82_32015 [UDL89620.1]; LGH82_25990 [UDL88547.1]
GT1 (3): LGH82_20865 [UDL87623.1]; LGH82_27440 [UDL88810.1]; LGH82_20900 [UDL87628.1]
GT2 (24): LGH82_15590 [UDL92519.1]; LGH82_16580 [UDL86845.1]; LGH82_00925 [UDL90011.1]; LGH82_16575 [UDL86844.1]; LGH82_19215 [UDL87319.1]; LGH82_30080 [UDL89270.1]; LGH82_07670 [UDL91137.1]; LGH82_07555 [UDL91120.1]; LGH82_13910 [UDL92797.1]; LGH82_15655 [UDL92531.1]; LGH82_15585 [UDL92518.1]; LGH82_10485 [UDL91617.1]; LGH82_28995 [UDL89075.1]; LGH82_10530 (fragment) [UDL91626.1]; LGH82_13610 [UDL92169.1]; LGH82_23775 [UDL88153.1]; LGH82_26225 [UDL88590.1]; LGH82_25390 [UDL88436.1]; LGH82_18100 [UDL87118.1]; LGH82_16955 [UDL86913.1]; LGH82_08000 [UDL91196.1]; LGH82_15595 [UDL92520.1]; LGH82_19760 [UDL87422.1]; LGH82_16585 [UDL86846.1]
GT4 (6): LGH82_02855 [UDL90341.1]; LGH82_10615 (fragment) [UDL91642.1]; LGH82_27035 [UDL88736.1]; LGH82_32090 [UDL89633.1]; LGH82_28300 [UDL88959.1]; LGH82_20075 (fragment) [UDL87482.1]
GT5 (1): LGH82_10395 (GlgA) [UDL91601.1]
GT8 (3): LGH82_30720 [UDL89387.1]; LGH82_15630 [UDL92527.1]; LGH82_15605 [UDL92522.1]
GT9 (2): LGH82_27510 (WaaF) [UDL88820.1]; LGH82_27505 (WaaC) [UDL88819.1]
GT10 (2): LGH82_06440 [UDL90922.1]; LGH82_15835 (fragment) [UDL92566.1]
GT14 (1): LGH82_15610 [UDL92523.1]
GT20 (1): LGH82_32100 [UDL89635.1]
GT21 (1): LGH82_14090 [UDL92249.1]
GT25 (3): LGH82_15410 [UDL92489.1]; LGH82_31440 [UDL89516.1]; LGH82_15405 [UDL92813.1]
GT25+GT121 (1): LGH82_10695 [UDL91656.1]
GT26 (2): LGH82_28320 [UDL88963.1]; LGH82_13600 [UDL92167.1]
GT28 (1): LGH82_32440 (MurG) [UDL89700.1]
GT30 (1): LGH82_08625 (WaaA) [UDL91305.1]
GT32 (1): LGH82_16125 [UDL92617.1]
GT32+GT62 (1): LGH82_15830 [UDL92565.1]
GT35 (1): LGH82_10410 [UDL91604.1]
GT51 (5): LGH82_22510 [UDL87919.1]; LGH82_31975 (PbpC) [UDL89614.1]; LGH82_06570 [UDL90945.1]; LGH82_24725 [UDL88315.1]; LGH82_10105 [UDL91554.1]
GT119 (1): LGH82_32435 (FtsW) [UDL89699.1]
GT121 (1): LGH82_10470 [UDL91614.1]
GTnc (4): LGH82_15615 [UDL92524.1]; LGH82_11275 (fragment) [UDL91763.1]; LGH82_15600 [UDL92521.1]; LGH82_15825 [UDL92564.1]
CE4 (3): LGH82_12825 [UDL92037.1]; LGH82_10995 (PuuE) [UDL91710.1]; LGH82_16430 (PuuE) [UDL86817.1]
CE9 (1): LGH82_19355 (NagA) [UDL87345.1]
CE11 (1): LGH82_32475 (LpxC) [UDL89706.1]
CBM48+GH13 (2): LGH82_10385 (GlgX) [UDL91599.1]; LGH82_10405 (GlgB) [UDL91603.1]
CBM50 (1): LGH82_09595 [UDL91470.1]
CBM50+CBM50 (1): LGH82_01260 [UDL90066.1]